Organism: Geovibrio thiophilus. Proteins placed by automatic annotation (unreviewed entries).

Sub-pathway: L-threonine from L-aspartate
Step 1 of 5: aspartate kinase (EC 2.7.2.4). Genes: EP073_08225 (A0A3R5V1J2)
  L-aspartate + ATP = 4-phospho-L-aspartate + ADP [RHEA:23776]
Step 2 of 5: aspartate-semialdehyde dehydrogenase (EC 1.2.1.11). Genes: asd (EP073_07895, A0A3R6AYA4)
  L-aspartate 4-semialdehyde + phosphate + NADP(+) = 4-phospho-L-aspartate + NADPH + H(+) [RHEA:24284]
Step 3 of 5: homoserine dehydrogenase (EC 1.1.1.3). Genes: EP073_08235 (A0A3R5XX54)
  L-homoserine + NADP(+) = L-aspartate 4-semialdehyde + NADPH + H(+) [RHEA:15761]

Pathway: L-threonine biosynthesis (amino-acid biosynthesis) in Geovibrio thiophilus.
